Pyruvate metabolism in Clostridium arbusti SL206
Subsystem of EMBL GEMs Clostridium arbusti SL206, a genome-scale metabolic model of Clostridium arbusti SL206. It holds 14 reactions and 22 genes.
The model file names no subsystems; reactions are grouped by the subsystem or pathway that their identifiers have in BiGG, VMH, KEGG or MetaCyc, so a group may be only a fragment of its pathway.

1. Acetate kinase (ACKr), EC 2.7.2.15
   Acetate + ATP ⇌ Acetyl phosphate + ADP  (cytosol)
   Genes: WP_010238746.1

2. Phosphotransacetylase (PTAr), EC 2.3.1.8
   Acetyl-CoA + Phosphate ⇌ Acetyl phosphate + CoA  (cytosol)
   Genes: WP_010238748.1 or WP_010238988.1

3. Aldose reductase (acetol) (ALR3)
   Acetol + H+ + NADPH → (S)-Propane-1,2-diol + NADP+  (cytosol)
   Genes: WP_010235561.1

4. Lactate racemase (LacR), EC 5.1.2.1
   L-Lactate ⇌ D-Lactate  (cytosol)
   Genes: WP_010232912.1

5. D-lactate dehydrogenase (LDH_D), EC 1.1.1.28
   D-Lactate + NAD+ ⇌ H+ + NADH + Pyruvate  (cytosol)
   Genes: WP_010234681.1

6. Pyruvate formate lyase (PFL), EC 2.3.1.54
   CoA + Pyruvate → Acetyl-CoA + Formate  (cytosol)
   Genes: WP_010241395.1 or (WP_010235415.1 and WP_010235418.1) or (WP_010235415.1 and WP_010238804.1) or (WP_010236438.1 and WP_010236440.1) or (WP_010238291.1 and WP_081504395.1) or (WP_010241394.1 and WP_010241395.1)

7. Acetaldehyde dehydrogenase (acetylating) (ACALD), EC 1.2.1.10
   Acetaldehyde + CoA + NAD+ ⇌ Acetyl-CoA + H+ + NADH  (cytosol)
   Genes: WP_010236493.1 or WP_010241373.1

8. Acetaldehyde dehydrogenase (ADHEr)
   Acetyl-CoA + 2 H+ + 2 NADH → CoA + Ethanol + 2 NAD+  (cytosol)
   Genes: WP_010236493.1

9. Alcohol dehydrogenase (ethanol) (ALCD2x), EC 1.1.1.71
   Ethanol + NAD+ ⇌ Acetaldehyde + H+ + NADH  (cytosol)
   Genes: WP_010235561.1 or WP_010236493.1 or WP_010241373.1

10. Alcohol dehydrogenase  reverse rxn  acetaldehyde   ethanol (ALCD2ir), EC 1.1.1.71
   Acetaldehyde + H+ + NADH → Ethanol + NAD+  (cytosol)
   Genes: WP_010236493.1 or WP_010239882.1

11. Succinyl-CoA:acetate CoA transferase (SUCOAACTr), EC 2.8.3.18
   Acetate + Succinyl-CoA ⇌ Acetyl-CoA + Succinate  (cytosol)
   Genes: WP_010236491.1

12. Pyruvate decarboxylase (PYRDC), EC 4.1.1.1
   H+ + Pyruvate → Acetaldehyde + CO2  (cytosol)
   Genes: WP_010235523.1

13. D-Lactaldehyde NAD+ oxidoreductase (glutathione-formylating) (LALDO)
   Reduced glutathione + D-Lactaldehyde + NAD+ ⇌ H+ + (R)-S-Lactoylglutathione + NADH  (cytosol)

14. Sodium transport out via ABC system (NAabcO), EC 3.6.3.15, 3.6.3.7
   ATP [cytosol] + H2O [cytosol] + Sodium [cytosol] → ADP [cytosol] + H+ [cytosol] + Phosphate [cytosol] + Sodium [extracellular space]
   Genes: WP_010241220.1 and WP_010241222.1